Pathway: Mismatch repair - Encephalitozoon hellem
KEGG pathway ehe03430
Organism: Encephalitozoon hellem (Eukaryotes > Fungi > Fungi incertae sedis > Microsporidia)
The steps and any description are KEGG's general ones. This genome's genes are matched to them by orthology.
Class: Genetic Information Processing > Replication and repair

[Genes]
  EHEL_111150: putative DNA mismatch repair enzyme [K10858]
  EHEL_050340: putative DNA mismatch repair protein [K08734]
  EHEL_100710: MutS-like mismatch repair ATPase [K08737]
  EHEL_030450: MutS-like mismatch repair ATPase [K08735]
  EHEL_051660: putative DNA replication factor C complex large subunit [K10754]
  EHEL_020610: hypothetical protein [K10755]
  EHEL_091350: replication factor C small subunit [K10755]
  EHEL_020220: replication factor C small subunit [K10756]
  EHEL_100780: replication factor C small subunit [K10756]
  EHEL_051130: putative proliferating cell nuclear antigen [K04802]
  EHEL_110640: putative exonuclease [K10746; EC 3.1.-.-]
  EHEL_100600: replication factor A protein 1 [K07466]
  EHEL_060290: single-stranded DNA-binding replication protein A medium subunit [K10739]
  EHEL_090430: DNA polymerase type-B delta catalytic subunit [K02327; EC 2.7.7.7]
  EHEL_090740: DNA polymerase delta subunit B [K02328]
  EHEL_021150: DNA ligase [K10747; EC 6.5.1.1, 6.5.1.6, 6.5.1.7]
